Organism: Zymobacter palmae. Proteins placed by automatic annotation (unreviewed entries).

Sub-pathway: IMP from 5-formamido-1-(5-phospho-D-ribosyl)imidazole-4-carboxamide
Step 1 of 1: IMP cyclohydrolase (EC 3.5.4.10); phosphoribosylaminoimidazolecarboxamide formyltransferase (EC 2.1.2.3). Genes: purH (ZBT109_1436, A0A348HEZ4)
  IMP + H2O = 5-formamido-1-(5-phospho-D-ribosyl)imidazole-4-carboxamide [RHEA:18445]
  (6R)-10-formyltetrahydrofolate + 5-amino-1-(5-phospho-beta-D-ribosyl)imidazole-4-carboxamide = 5-formamido-1-(5-phospho-D-ribosyl)imidazole-4-carboxamide + (6S)-5,6,7,8-tetrahydrofolate [RHEA:22192]

Sub-pathway: N(1)-(5-phospho-D-ribosyl)glycinamide from 5-phospho-alpha-D-ribose 1-diphosphate
Step 1 of 2: amidophosphoribosyltransferase (EC 2.4.2.14). Genes: purF (ZBT109_1950, A0A348HGE4)
  5-phospho-beta-D-ribosylamine + L-glutamate + diphosphate = 5-phospho-alpha-D-ribose 1-diphosphate + L-glutamine + H2O [RHEA:14905]
Step 2 of 2: phosphoribosylamine--glycine ligase (EC 6.3.4.13). Genes: purD (ZBT109_1947, A0A348HGE1)
  5-phospho-beta-D-ribosylamine + glycine + ATP = N(1)-(5-phospho-beta-D-ribosyl)glycinamide + ADP + phosphate + H(+) [RHEA:17453]

Sub-pathway: N(2)-formyl-N(1)-(5-phospho-D-ribosyl)glycinamide from N(1)-(5-phospho-D-ribosyl)glycinamide (10-formyl THF route)
Step 1 of 1: phosphoribosylglycinamide formyltransferase 1 (EC 2.1.2.2). Genes: purN (ZBT109_0980, A0A348HDP7), purN (ZBT109_1948, A0A348HGE2)
  N(1)-(5-phospho-beta-D-ribosyl)glycinamide + (6R)-10-formyltetrahydrofolate = N(2)-formyl-N(1)-(5-phospho-beta-D-ribosyl)glycinamide + (6S)-5,6,7,8-tetrahydrofolate + H(+) [RHEA:15053]

Sub-pathway: 5-amino-1-(5-phospho-D-ribosyl)imidazole from N(2)-formyl-N(1)-(5-phospho-D-ribosyl)glycinamide
Step 1 of 2: phosphoribosylformylglycinamidine synthase (EC 6.3.5.3). Genes: purL (ZBT109_1951, A0A348HGE5), purS (ZBT109_1953, A0A348HGE7)
  N(2)-formyl-N(1)-(5-phospho-beta-D-ribosyl)glycinamide + L-glutamine + ATP + H2O = 2-formamido-N(1)-(5-O-phospho-beta-D-ribosyl)acetamidine + L-glutamate + ADP + phosphate + H(+) [RHEA:17129]
Step 1 of 2: phosphoribosylformylglycinamidine synthase (EC 6.3.5.3); glutaminase (EC 3.5.1.2). Genes: purQ (ZBT109_1952, A0A348HGE6)
  N(2)-formyl-N(1)-(5-phospho-beta-D-ribosyl)glycinamide + L-glutamine + ATP + H2O = 2-formamido-N(1)-(5-O-phospho-beta-D-ribosyl)acetamidine + L-glutamate + ADP + phosphate + H(+) [RHEA:17129]
  L-glutamine + H2O = L-glutamate + NH4(+) [RHEA:15889]
Step 2 of 2: phosphoribosylformylglycinamidine cyclo-ligase (EC 6.3.3.1). Genes: purM (ZBT109_1949, A0A348HGE3)
  2-formamido-N(1)-(5-O-phospho-beta-D-ribosyl)acetamidine + ATP = 5-amino-1-(5-phospho-beta-D-ribosyl)imidazole + ADP + phosphate + H(+) [RHEA:23032]

Sub-pathway: 5-amino-1-(5-phospho-D-ribosyl)imidazole-4-carboxylate from 5-amino-1-(5-phospho-D-ribosyl)imidazole (N5-CAIR route)
Step 1 of 2: 5-(carboxyamino)imidazole ribonucleotide synthase (EC 6.3.4.18). Genes: purK (ZBT109_1955, A0A348HGE9)
  5-amino-1-(5-phospho-beta-D-ribosyl)imidazole + hydrogencarbonate + ATP = 5-carboxyamino-1-(5-phospho-D-ribosyl)imidazole + ADP + phosphate + 2 H(+) [RHEA:19317]
Step 2 of 2: 5-(carboxyamino)imidazole ribonucleotide mutase (EC 5.4.99.18). Genes: purE (ZBT109_1956, A0A348HGF0)
  5-carboxyamino-1-(5-phospho-D-ribosyl)imidazole + H(+) = 5-amino-1-(5-phospho-D-ribosyl)imidazole-4-carboxylate [RHEA:13193]

Sub-pathway: 5-amino-1-(5-phospho-D-ribosyl)imidazole-4-carboxamide from 5-amino-1-(5-phospho-D-ribosyl)imidazole-4-carboxylate
Step 1 of 2: phosphoribosylaminoimidazolesuccinocarboxamide synthase (EC 6.3.2.6). Genes: purC (ZBT109_1954, A0A348HGE8)
  5-amino-1-(5-phospho-D-ribosyl)imidazole-4-carboxylate + L-aspartate + ATP = (2S)-2-[5-amino-1-(5-phospho-beta-D-ribosyl)imidazole-4-carboxamido]succinate + ADP + phosphate + 2 H(+) [RHEA:22628]
Step 2 of 2: adenylosuccinate lyase (EC 4.3.2.2). Genes: ZBT109_0535 (A0A348HCH1)
  (2S)-2-[5-amino-1-(5-phospho-beta-D-ribosyl)imidazole-4-carboxamido]succinate = 5-amino-1-(5-phospho-beta-D-ribosyl)imidazole-4-carboxamide + fumarate [RHEA:23920]
  N(6)-(1,2-dicarboxyethyl)-AMP = fumarate + AMP [RHEA:16853]

Sub-pathway: formate from 10-formyl-5,6,7,8-tetrahydrofolate
Step 1 of 1: formyltetrahydrofolate deformylase (EC 3.5.1.10). Genes: purU (ZBT109_0999, A0A348HDR4)
  (6R)-10-formyltetrahydrofolate + H2O = (6S)-5,6,7,8-tetrahydrofolate + formate + H(+) [RHEA:19833]

Pathway: IMP biosynthesis via de novo pathway (purine metabolism) in Zymobacter palmae.
